Pathway: Galactose metabolism - Nocardia tengchongensis
KEGG pathway ntc00052
Organism: Nocardia tengchongensis (Prokaryotes > Bacteria > Actinomycetota > Nocardia)
Derived from the reference map by orthology, which does not show that the pathway is active here.
Class: Metabolism > Carbohydrate metabolism

UDP-Galf biosynthesis, UDP-Glc => UDP-Galf (module M01004, complete in this genome):
Step 1: UDP-glucose <=> UDP-alpha-D-galactose (R00291, EC 5.1.3.2). Catalysed by UDP-glucose 4-epimerase: KHQ06_09120, KHQ06_18315, galE (KHQ06_30945).
Step 2: UDP-alpha-D-galactose <=> UDP-alpha-D-galactofuranose (R00505, EC 5.4.99.9). Catalysed by UDP-galactopyranose mutase: glf (KHQ06_06685).

Further reactions:
- alpha-D-Galactose => alpha-D-Galactose 1-phosphate. ATP + alpha-D-Galactose <=> ADP + alpha-D-Galactose 1-phosphate (R01092, EC 2.7.1.6). Catalysed by galactokinase: galK (KHQ06_13910).
- D-Tagatose 6-phosphate <=> D-Tagatose 1,6-bisphosphate. D-Tagatose 6-phosphate + ATP <=> D-Tagatose 1,6-bisphosphate + ADP (R03236, EC 2.7.1.11). Catalysed by 6-phosphofructokinase 2: KHQ06_23730; ATP-dependent phosphofructokinase / diphosphate-dependent phosphofructokinase: KHQ06_34350.
- D-Tagatose 6-phosphate <=> D-Tagatose 1,6-bisphosphate. CTP + D-Tagatose 6-phosphate <=> CDP + D-Tagatose 1,6-bisphosphate (R03237, EC 2.7.1.11). Catalysed by 6-phosphofructokinase 2: KHQ06_23730.
- D-Tagatose 6-phosphate <=> D-Tagatose 1,6-bisphosphate. UTP + D-Tagatose 6-phosphate <=> UDP + D-Tagatose 1,6-bisphosphate (R03238, EC 2.7.1.11). Catalysed by 6-phosphofructokinase 2: KHQ06_23730.
- D-Tagatose 6-phosphate <=> D-Tagatose 1,6-bisphosphate. ITP + D-Tagatose 6-phosphate <=> IDP + D-Tagatose 1,6-bisphosphate (R03239, EC 2.7.1.11). Catalysed by 6-phosphofructokinase 2: KHQ06_23730.
- alpha-D-Glucose <=> alpha-D-Glucose 6-phosphate. ATP + alpha-D-Glucose <=> ADP + alpha-D-Glucose 6-phosphate (R01786, EC 2.7.1.2). Catalysed by glucokinase: KHQ06_17555.
- Sucrose => D-Glucose + D-Fructose. Sucrose + H2O <=> D-Fructose + D-Glucose (R00801, EC 3.2.1.20). Catalysed by alpha-glucosidase: KHQ06_35835.
- D-Glucose 1-phosphate <=> UDP-glucose. UTP + D-Glucose 1-phosphate <=> Diphosphate + UDP-glucose (R00289, EC 2.7.7.9). Catalysed by UTP--glucose-1-phosphate uridylyltransferase: KHQ06_10490, KHQ06_17790.
- D-Glucose 1-phosphate <=> alpha-D-Glucose 6-phosphate (R00959, EC 5.4.2.2). Catalysed by phosphoglucomutase: pgm (KHQ06_14420).

Modules complete in this genome:
- UDP-Galf biosynthesis, UDP-Glc => UDP-Galf (M01004)
